A KEGG organism pathway
Organism: Secondary endosymbiont of Ctenarytaina eucalypti (Prokaryotes > Bacteria > Enterobacteria > unclassified aphid symbionts)
Derived from the reference map by orthology, which does not show that the pathway is active here.

## Reaction sequence 1 (genes listed for only part of it)
1) Chorismate <=> 4-Hydroxybenzoate. Reaction R01302. No gene is listed for this step.
2) 4-Hydroxybenzoate + all-trans-Polyprenyl diphosphate => 4-Hydroxy-3-polyprenylbenzoate. all-trans-Polyprenyl diphosphate + 4-Hydroxybenzoate <=> 4-Hydroxy-3-polyprenylbenzoate + Diphosphate (R05000, EC 2.5.1.39). Catalysed by 4-hydroxybenzoate polyprenyltransferase: A359_09290.
3) 4-Hydroxy-3-polyprenylbenzoate => 2-Polyprenylphenol. 2-Polyprenylphenol + CO2 <=> 4-Hydroxy-3-polyprenylbenzoate (R04985, EC 4.1.1.98). Catalysed by 4-hydroxy-3-polyprenylbenzoate decarboxylase: A359_08730; flavin prenyltransferase: A359_06170.
4) 2-Polyprenylphenol => 2-Polyprenyl-6-hydroxyphenol. 2-Polyprenylphenol + NADPH + H+ + Oxygen <=> 2-Polyprenyl-6-hydroxyphenol + NADP+ + H2O (R08768, EC 1.14.13.240). Catalysed by 2-polyprenylphenol 6-hydroxylase: A359_05300.
5) 2-Polyprenyl-6-hydroxyphenol => 2-Polyprenyl-6-methoxyphenol. 2-Polyprenyl-6-hydroxyphenol + S-Adenosyl-L-methionine <=> 2-Polyprenyl-6-methoxyphenol + S-Adenosyl-L-homocysteine (R08769, EC 2.1.1.222). Catalysed by 2-polyprenyl-6-hydroxyphenyl methylase / 3-demethylubiquinone-9 3-methyltransferase: A359_01260.
6) 2-Polyprenyl-6-methoxyphenol => 2-Methoxy-6-all-trans-polyprenyl-1,4-benzoquinol. 2-Polyprenyl-6-methoxyphenol + Oxygen <=> 2-Methoxy-6-all-trans-polyprenyl-1,4-benzoquinol + H2O (R12658, EC 1.14.13.-). Catalysed by 2-octaprenyl-6-methoxyphenol hydroxylase: A359_05290.
7) 2-Methoxy-6-all-trans-polyprenyl-1,4-benzoquinol => 5-Methoxy-2-methyl-3-(all-trans-polyprenyl)benzene-1,4-diol. S-Adenosyl-L-methionine + 2-Methoxy-6-all-trans-polyprenyl-1,4-benzoquinol <=> S-Adenosyl-L-homocysteine + 5-Methoxy-2-methyl-3-(all-trans-polyprenyl)benzene-1,4-diol (R09737, EC 2.1.1.201). Catalysed by demethylmenaquinone methyltransferase / 2-methoxy-6-polyprenyl-1,4-benzoquinol methylase: A359_08700.
8) 5-Methoxy-2-methyl-3-(all-trans-polyprenyl)benzene-1,4-diol => 3-Demethylubiquinol. 5-Methoxy-2-methyl-3-(all-trans-polyprenyl)benzene-1,4-diol + Reduced acceptor + Oxygen <=> 3-Demethylubiquinol + Acceptor + H2O (R12067, EC 1.14.99.60). Catalysed by 3-demethoxyubiquinol 3-hydroxylase: A359_06310.
9) 3-Demethylubiquinol => Ubiquinol. S-Adenosyl-L-methionine + 3-Demethylubiquinol <=> S-Adenosyl-L-homocysteine + Ubiquinol (R12657, EC 2.1.1.64). Catalysed by 2-polyprenyl-6-hydroxyphenyl methylase / 3-demethylubiquinone-9 3-methyltransferase: A359_01260.

## Further reactions
Demethylmenaquinol => Menaquinol. Demethylmenaquinol + S-Adenosyl-L-methionine <=> Menaquinol + S-Adenosyl-L-homocysteine (R09736, EC 2.1.1.163). Catalysed by demethylmenaquinone methyltransferase / 2-methoxy-6-polyprenyl-1,4-benzoquinol methylase: A359_08700.
Links 2-Polyprenyl-3-methyl-6-methoxy-1,4-benzoquinone and 2-Polyprenyl-3-methyl-5-hydroxy-6-methoxy-1,4-benzoquinone. 2-Polyprenyl-3-methyl-6-methoxy-1,4-benzoquinone + Reduced acceptor + Oxygen <=> 2-Polyprenyl-3-methyl-5-hydroxy-6-methoxy-1,4-benzoquinone + Acceptor + H2O (R08775, EC 1.14.13.-). Catalysed by 3-demethoxyubiquinol 3-hydroxylase: A359_06310.
2-Polyprenyl-6-methoxyphenol + Oxygen <=> 2-Polyprenyl-6-methoxy-1,4-benzoquinone + H2O (R08773, EC 1.14.13.-). Catalysed by 2-octaprenyl-6-methoxyphenol hydroxylase: A359_05290.
2-Polyprenyl-6-methoxy-1,4-benzoquinone + S-Adenosyl-L-methionine <=> 2-Polyprenyl-3-methyl-6-methoxy-1,4-benzoquinone + S-Adenosyl-L-homocysteine (R08774). Catalysed by demethylmenaquinone methyltransferase / 2-methoxy-6-polyprenyl-1,4-benzoquinol methylase: A359_08700.

This pathway is Ubiquinone and other terpenoid-quinone biosynthesis - Secondary endosymbiont of Ctenarytaina eucalypti.
KEGG pathway sect00130
Class: Metabolism > Metabolism of cofactors and vitamins
